Organism: Anaerococcus porci. Proteins placed by automatic annotation (unreviewed entries).

Member: ribonucleoside-diphosphate reductase (EC 1.17.4.1). Genes: FYJ26_03910 (A0A6N7VDM5), FYJ26_03915 (A0A6N7VFA1)
  a 2'-deoxyribonucleoside 5'-diphosphate + [thioredoxin]-disulfide + H2O = a ribonucleoside 5'-diphosphate + [thioredoxin]-dithiol [RHEA:23252]

Pathway: DNA replication (genetic information processing) in Anaerococcus porci.
